Pathway: Biotin metabolism - Pseudomonas rhizosphaerae
KEGG pathway prh00780
Organism: Pseudomonas rhizosphaerae (Prokaryotes > Bacteria > other Gammaproteobacteria > Pseudomonas)
Derived from the reference map by orthology, which does not show that the pathway is active here.
Class: Metabolism > Metabolism of cofactors and vitamins

## Pimeloyl-ACP biosynthesis, BioC-BioH pathway, malonyl-ACP => pimeloyl-ACP (module M00572, complete in this genome)
1) Malonyl-[acyl-carrier protein] => Malonyl-[acp] methyl ester. S-Adenosyl-L-methionine + Malonyl-[acyl-carrier protein] <=> S-Adenosyl-L-homocysteine + Malonyl-[acp] methyl ester (R09543, EC 2.1.1.197). Catalysed by malonyl-CoA O-methyltransferase: LT40_14300.
2) Malonyl-[acp] methyl ester => 3-Ketoglutaryl-[acp] methyl ester. Malonyl-[acp] methyl ester + Malonyl-[acyl-carrier protein] <=> 3-Ketoglutaryl-[acp] methyl ester + CO2 + Acyl-carrier protein (R10115, EC 2.3.1.179, 2.3.1.41). Catalysed by 3-oxoacyl-[acyl-carrier-protein] synthase I: LT40_05985; 3-oxoacyl-[acyl-carrier-protein] synthase II: LT40_00725, LT40_08375.
3) 3-Ketoglutaryl-[acp] methyl ester => 3-Hydroxyglutaryl-[acp] methyl ester. 3-Ketoglutaryl-[acp] methyl ester + NADPH + H+ <=> 3-Hydroxyglutaryl-[acp] methyl ester + NADP+ (R10116, EC 1.1.1.100). Catalysed by 3-oxoacyl-[acyl-carrier protein] reductase: fabG (LT40_00715), LT40_02700, fabG (LT40_13610).
4) 3-Hydroxyglutaryl-[acp] methyl ester => Enoylglutaryl-[acp] methyl ester. 3-Hydroxyglutaryl-[acp] methyl ester <=> Enoylglutaryl-[acp] methyl ester + H2O (R10117, EC 4.2.1.59). Catalysed by 3-hydroxyacyl-[acyl-carrier-protein] dehydratase: LT40_00465.
5) Enoylglutaryl-[acp] methyl ester => Glutaryl-[acp] methyl ester. Enoylglutaryl-[acp] methyl ester + NADPH + H+ <=> Glutaryl-[acp] methyl ester + NADP+ (R10118, EC 1.3.1.10). Catalysed by enoyl-[acyl-carrier protein] reductase I: LT40_02155.
6) Glutaryl-[acp] methyl ester => 3-Ketopimeloyl-[acp] methyl ester. Glutaryl-[acp] methyl ester + Malonyl-[acyl-carrier protein] <=> 3-Ketopimeloyl-[acp] methyl ester + CO2 + Acyl-carrier protein (R10119, EC 2.3.1.179, 2.3.1.41). Catalysed by 3-oxoacyl-[acyl-carrier-protein] synthase I: LT40_05985; 3-oxoacyl-[acyl-carrier-protein] synthase II: LT40_00725, LT40_08375.
7) 3-Ketopimeloyl-[acp] methyl ester => 3-Hydroxypimeloyl-[acp] methyl ester. 3-Ketopimeloyl-[acp] methyl ester + NADPH + H+ <=> 3-Hydroxypimeloyl-[acp] methyl ester + NADP+ (R10120, EC 1.1.1.100). Catalysed by 3-oxoacyl-[acyl-carrier protein] reductase: fabG, LT40_02700.
8) 3-Hydroxypimeloyl-[acp] methyl ester => Enoylpimeloyl-[acp] methyl ester. 3-Hydroxypimeloyl-[acp] methyl ester <=> Enoylpimeloyl-[acp] methyl ester + H2O (R10121, EC 4.2.1.59). Catalysed by 3-hydroxyacyl-[acyl-carrier-protein] dehydratase: LT40_00465.
9) Enoylpimeloyl-[acp] methyl ester => Pimeloyl-[acyl-carrier protein] methyl ester. Enoylpimeloyl-[acp] methyl ester + NADPH + H+ <=> Pimeloyl-[acyl-carrier protein] methyl ester + NADP+ (R10122, EC 1.3.1.10). Catalysed by enoyl-[acyl-carrier protein] reductase I: LT40_02155.
10) Pimeloyl-[acyl-carrier protein] methyl ester => Pimeloyl-[acyl-carrier protein]. Pimeloyl-[acyl-carrier protein] methyl ester + H2O <=> Pimeloyl-[acyl-carrier protein] + Methanol (R09725, EC 3.1.1.85). Catalysed by pimeloyl-[acyl-carrier protein] methyl ester esterase: LT40_14295.

## Biotin biosynthesis, pimeloyl-ACP/CoA => biotin (module M00123, complete in this genome)
1) Pimeloyl-[acyl-carrier protein] => 8-Amino-7-oxononanoate. Pimeloyl-[acyl-carrier protein] + L-Alanine <=> 8-Amino-7-oxononanoate + Acyl-carrier protein + CO2 (R10124, EC 2.3.1.47). Catalysed by 8-amino-7-oxononanoate synthase: LT40_14290.
2) New starting compound: Pimeloyl-CoA => 8-Amino-7-oxononanoate. Pimeloyl-CoA + L-Alanine <=> 8-Amino-7-oxononanoate + CoA + CO2 (R03210, EC 2.3.1.47). Catalysed by 8-amino-7-oxononanoate synthase: LT40_14290.
3) 8-Amino-7-oxononanoate => 7,8-Diaminononanoate. S-Adenosyl-L-methionine + 8-Amino-7-oxononanoate <=> S-Adenosyl-4-methylthio-2-oxobutanoate + 7,8-Diaminononanoate (R03231, EC 2.6.1.62). Catalysed by adenosylmethionine---8-amino-7-oxononanoate aminotransferase: LT40_15115.
4) 7,8-Diaminononanoate => Dethiobiotin. ATP + 7,8-Diaminononanoate + CO2 <=> ADP + Orthophosphate + Dethiobiotin (R03182, EC 6.3.3.3). Catalysed by dethiobiotin synthetase: LT40_14305.
5) Dethiobiotin => Biotin. Dethiobiotin + Sulfur donor + 2 S-Adenosyl-L-methionine + 2 e- + 2 H+ <=> Biotin + 2 L-Methionine + 2 5'-Deoxyadenosine (R01078, EC 2.8.1.6). Catalysed by biotin synthase: LT40_14285.

## Further reactions
- 8-Amino-7-(carboxyamino)nonanoate => Dethiobiotin. 8-Amino-7-(carboxyamino)nonanoate + ATP <=> Dethiobiotin + ADP + Orthophosphate (R12934, EC 6.3.3.3). Catalysed by dethiobiotin synthetase: LT40_14305.

## Modules complete in this genome
- Biotin biosynthesis, pimeloyl-ACP/CoA => biotin (M00123)
- Pimeloyl-ACP biosynthesis, BioC-BioH pathway, malonyl-ACP => pimeloyl-ACP (M00572)
